Organism: Strigops habroptila. Proteins placed by automatic annotation (unreviewed entries).

Member: NAD(P)H oxidase (H2O2-forming) (EC 1.6.3.1). Genes: DUOX2 (A0A672UPJ5)
  NADPH + O2 + H(+) = H2O2 + NADP(+) [RHEA:11260]
  NADH + O2 + H(+) = H2O2 + NAD(+) [RHEA:11264]

Pathway: thyroid hormone biosynthesis (hormone biosynthesis) in Strigops habroptila.
